TRNA-queuosine biosynthesis in Chryseobacterium aquaticum

Class: tRNA modification. Proteins placed by automatic annotation (unreviewed entries).

Member: tRNA-guanosine(34) preQ1 transglycosylase (EC 2.4.2.29). Genes: tgt (AR438_03250, A0A0Q3KBR5)
  7-aminomethyl-7-carbaguanine + guanosine(34) in tRNA = 7-aminomethyl-7-carbaguanosine(34) in tRNA + guanine [RHEA:24104]
Member: S-adenosylmethionine:tRNA ribosyltransferase-isomerase (EC 2.4.99.17). Genes: queA (AR438_12220, A0A0Q3HRD5)
  7-aminomethyl-7-carbaguanosine(34) in tRNA + S-adenosyl-L-methionine = epoxyqueuosine(34) in tRNA + adenine + L-methionine + 2 H(+) [RHEA:32155]
Member: epoxyqueuosine reductase (EC 1.17.99.6). Genes: queG (AR438_16160, A0A0Q3SHT3)
  epoxyqueuosine(34) in tRNA + AH2 = queuosine(34) in tRNA + A + H2O [RHEA:32159]
